L-threonine biosynthesis in Edaphosphingomonas haloaromaticamans

Class: Amino-acid biosynthesis. Proteins placed by automatic annotation (unreviewed entries).

Sub-pathway: L-threonine from L-aspartate
Step 1 of 5: aspartate kinase (EC 2.7.2.4). Genes: ask (BHE75_01751, A0A1S1HD67)
  L-aspartate + ATP = 4-phospho-L-aspartate + ADP [RHEA:23776]
Step 2 of 5: aspartate-semialdehyde dehydrogenase (EC 1.2.1.11). Genes: asd2 (BHE75_02309, A0A1S1HES8)
  L-aspartate 4-semialdehyde + phosphate + NADP(+) = 4-phospho-L-aspartate + NADPH + H(+) [RHEA:24284]
Step 4 of 5: homoserine kinase (EC 2.7.1.39). Genes: thrB (BHE75_02400, A0A1S1HF30)
  L-homoserine + ATP = O-phospho-L-homoserine + ADP + H(+) [RHEA:13985]
Step 5 of 5: threonine synthase (EC 4.2.3.1). Genes: thrC_2 (BHE75_00988, A0A1S1HAA8)
  O-phospho-L-homoserine + H2O = L-threonine + phosphate [RHEA:10840]

Not placed at a step:
Other members. Genes: hom (BHE75_04264, A0A1S1HIW6)
